Monobactam biosynthesis - Paracoccus sediminicola
KEGG pathway pdim00261
Organism: Paracoccus sediminicola (Prokaryotes > Bacteria > Alphaproteobacteria > Paracoccus)
Derived from the reference map by orthology, which does not show that the pathway is active here.
Only part of this genome's gene assignments is listed here.
Class: Metabolism > Biosynthesis of other secondary metabolites

Monobactams are beta-lactam antibiotics containing a monocyclic beta-lactam nucleus, which is structurally different from penicillin and cephalosporin core structures with another fused ring. This diagram shows biosynthesis of nocardicin A, a naturally occurring monobactam, via the pentapeptide formed by condensation of L-4-hydroxyphenylglycine (L-pHPG), L-arginine and L-serine. Other naturally occurring monobactams are also shown but the biosynthetic pathway is not yet fully characterized. Sulfazecin and other 3-aminomonobactamic acid derivatives are derived from serine or threonine, and tabtoxinine-beta-lactam is a phytotoxin. Aztreonam, a synthetic monobactam originally isolated as SQ 26,180 from Chromobacterium violaceum, is the first clinically used monobactam.

## Reactions
  Sulfate => Adenylyl sulfate. ATP + Sulfate <=> Diphosphate + Adenylyl sulfate (R00529, EC 2.7.7.4). Catalysed by sulfate adenylyltransferase: PAF18_08500.
  (2S,4S)-4-Hydroxy-2,3,4,5-tetrahydrodipicolinate => 2,3,4,5-Tetrahydrodipicolinate. 2,3,4,5-Tetrahydrodipicolinate + NAD+ + H2O <=> (2S,4S)-4-Hydroxy-2,3,4,5-tetrahydrodipicolinate + NADH + H+ (R04198, EC 1.17.1.8). Catalysed by 4-hydroxy-tetrahydrodipicolinate reductase: dapB (PAF18_00260).
  (2S,4S)-4-Hydroxy-2,3,4,5-tetrahydrodipicolinate => 2,3,4,5-Tetrahydrodipicolinate. 2,3,4,5-Tetrahydrodipicolinate + NADP+ + H2O <=> (2S,4S)-4-Hydroxy-2,3,4,5-tetrahydrodipicolinate + NADPH + H+ (R04199, EC 1.17.1.8). Catalysed by 4-hydroxy-tetrahydrodipicolinate reductase: dapB.

## Other genes on the map
  asd (PAF18_13525): aspartate-semialdehyde dehydrogenase [K00133; EC 1.2.1.11]
  PAF18_15270: aspartate-semialdehyde dehydrogenase [K00133; EC 1.2.1.11]
